EMBL GEMs Frankia elaeagni BMG5 12: Arginine and proline metabolism
Organism: Frankia elaeagni BMG5 12
35 reactions and 37 genes.
The model file names no subsystems; reactions are grouped by the subsystem or pathway that their identifiers have in BiGG, VMH, KEGG or MetaCyc, so a group may be only a fragment of its pathway.

- N2-Acetyl-L-ornithine + H2O → Acetate + Ornithine in the cytosol. Acetylornithine deacetylase (EC 3.5.1.16), encoded by WP_051102444.1.
- Carbamoyl phosphate + Ornithine ⇌ L-Citrulline + H+ + Phosphate in the cytosol. Ornithine carbamoyltransferase (EC 2.1.3.3), encoded by WP_018635620.1.
- L-Aspartate + ATP + L-Citrulline → AMP + N(omega)-(L-Arginino)succinate + H+ + Diphosphate in the cytosol. Argininosuccinate synthase (EC 6.3.4.5), encoded by WP_018635622.1.
- N(omega)-(L-Arginino)succinate ⇌ L-Arginine + Fumarate in the cytosol. Argininosuccinate lyase (EC 4.3.2.1), encoded by WP_018635623.1.
- L-Arginine + H+ → Agmatine + CO2 in the cytosol. Arginine decarboxylase (EC 4.1.1.19), encoded by WP_018639856.1 or WP_018639922.1.
- Agmatine + H2O → Putrescine + Urea in the cytosol. Agmatinase (EC 3.5.3.11), encoded by WP_018639692.1.
- 2-Oxoglutarate + Putrescine → 4-Aminobutanal + L-Glutamate in the cytosol. Putrescine Transaminase (EC 2.6.1.82), encoded by WP_018635204.1.
- 4-Aminobutanal + H2O + NAD+ → 4-Aminobutanoate + 2 H+ + NADH in the cytosol. Aminobutyraldehyde dehydrogenase (EC 1.2.1.3), encoded by WP_018634498.1 or WP_018637264.1.
- 4-Aminobutanoate + 2-Oxoglutarate → L-Glutamate + Succinic semialdehyde in the cytosol. 4-aminobutyrate transaminase (EC 2.6.1.19), encoded by WP_018634500.1 or WP_018634548.1 or WP_018638106.1 or WP_018639653.1.
- Acetyl-CoA + L-Glutamate → N-Acetyl-L-glutamate + CoA + H+ in the cytosol. N-acetylglutamate synthase (EC 2.3.1.1), encoded by WP_018635616.1.
- N-Acetyl-L-glutamate + ATP → N-Acetyl-L-glutamyl 5-phosphate + ADP in the cytosol. Acetylglutamate kinase (EC 2.7.2.8), encoded by WP_035740082.1.
- N-Acetyl-L-glutamate 5-semialdehyde + NADP+ + Phosphate ⇌ N-Acetyl-L-glutamyl 5-phosphate + H+ + NADPH in the cytosol. N-acetyl-g-glutamyl-phosphate reductase (EC 1.2.1.38), encoded by WP_018635615.1.
- N2-Acetyl-L-ornithine + 2-Oxoglutarate ⇌ N-Acetyl-L-glutamate 5-semialdehyde + L-Glutamate in the cytosol. Acetylornithine transaminase (EC 2.6.1.11), encoded by WP_018635618.1.
- N-Acetyl-L-glutamate 5-semialdehyde + H2O → Acetate + L-Glutamate 5-semialdehyde in the cytosol. N-acetylornithine deacetylase, encoded by WP_051102444.1.
- L-Glutamate 5-semialdehyde → 1-Pyrroline-5-carboxylate + H+ + H2O in the cytosol. L-glutamate 5-semialdehyde dehydratase (spontaneous), spontaneous (no gene).
- 1-Pyrroline-5-carboxylate + 2 H2O + NAD+ → L-Glutamate + H+ + NADH in the cytosol. 1-pyrroline-5-carboxylate dehydrogenase (EC 1.5.1.12), encoded by WP_018637642.1 or WP_018638725.1 or WP_018638864.1.
- ATP + L-Glutamate → ADP + L-Glutamate 5-phosphate in the cytosol. Glutamate 5-kinase (EC 2.7.2.11), encoded by WP_018634867.1.
- L-Glutamate 5-phosphate + H+ + NADPH → L-Glutamate 5-semialdehyde + NADP+ + Phosphate in the cytosol. Glutamate-5-semialdehyde dehydrogenase (EC 1.2.1.41), encoded by WP_018634868.1.
- L-Glutamate 5-phosphate + H+ + NADH → L-Glutamate 5-semialdehyde + NAD+ + Phosphate in the cytosol. Glutamate 5 semialdehyde dehydrogenase (EC 1.2.1.41), encoded by WP_018634868.1.
- 1-Pyrroline-5-carboxylate + 2 H+ + NADPH → NADP+ + L-Proline in the cytosol. Pyrroline-5-carboxylate reductase (EC 1.5.1.2), encoded by WP_018638557.1.
- FAD + L-Proline → 1-Pyrroline-5-carboxylate + FADH2 + H+ in the cytosol. Proline dehydrogenase (EC 1.5.99.8), encoded by WP_018637642.1 or WP_018638725.1 or WP_018638864.1 or WP_018639913.1.
- 1-Pyrroline-5-carboxylate + 2 H+ + NADH → NAD+ + L-Proline in the cytosol. Pyrroline-5-carboxylate reductase(nadh) (EC 1.5.99.8), encoded by WP_018638557.1.
- H2O + NAD+ + Succinic semialdehyde → 2 H+ + NADH + Succinate in the cytosol. Succinate-semialdehyde dehydrogenase (NAD) (EC 1.2.1.24), encoded by WP_018634547.1 or WP_018639815.1 or WP_018640291.1 or (WP_018637022.1 and WP_084692151.1).
- H2O + NADP+ + Succinic semialdehyde → 2 H+ + NADPH + Succinate in the cytosol. Succinate-semialdehyde dehydrogenase (NADP) (EC 1.2.1.79), encoded by WP_018634547.1 or WP_018637022.1 or WP_018637902.1 or WP_018640291.1 or WP_084692151.1 or (WP_018637022.1 and WP_084692151.1).
- S-Adenosylmethioninamine + Putrescine → 5-Methylthioadenosine + H+ + Spermidine in the cytosol. Spermidine synthase (EC 2.5.1.16), encoded by WP_051102351.1.
- 5-Methylthioadenosine + H2O → 5-Methylthio-D-ribose + Adenine in the cytosol. Methylthioadenosine nucleosidase (EC 3.2.2.9), encoded by WP_018640221.1.
- L-Arginine + Pyruvate ⇌ L-Alanine + 2-Oxoarginine in the cytosol. L Arginine pyruvate transaminase (EC 2.6.1.84), no gene assigned.
- H+ + 2-Oxoarginine → CO2 + 4-Guanidinobutanal in the cytosol. Oxoarginine decarboxylase (EC 4.1.1.75), no gene assigned.
- H2O + NAD+ + 4-Guanidinobutanal → 2 H+ + NADH + 4 Guanidinobutanoate in the cytosol. 4 Guanidinobutanoate (EC 1.2.1.54), encoded by WP_018637110.1.
- H2O + 4 Guanidinobutanoate → 4-Aminobutanoate + Urea in the cytosol. 4-Guanidinobutanoate amidinohydrolase (EC 3.5.3.7), encoded by WP_018639692.1.
- Ornithine → Ammonium + L-Proline in the cytosol. Ornithine cyclodeaminase (EC 4.3.1.12), encoded by WP_018634948.1.
- H+ + Ornithine → CO2 + Putrescine in the cytosol. Ornithine Decarboxylase (EC 4.1.1.17), encoded by WP_018639922.1.
- 2-Oxoglutarate + Ornithine → L-Glutamate + L-Glutamate 5-semialdehyde in the cytosol. Ornithine transaminase (EC 2.6.1.13), encoded by WP_018635204.1.
- S-Adenosyl-L-methionine + H+ → S-Adenosylmethioninamine + CO2 in the cytosol. Adenosylmethionine decarboxylase (EC 4.1.1.50), no gene assigned.
- 2 ATP + L-Glutamine + H2O + Bicarbonate → 2 ADP + Carbamoyl phosphate + L-Glutamate + 2 H+ + Phosphate in the cytosol. Carbamoyl-phosphate synthase (glutamine-hydrolysing) (EC 6.3.5.5), encoded by WP_018635592.1 or WP_026310726.1.

Genes: WP_018634500.1, WP_018634548.1, WP_018638106.1, WP_018639653.1, WP_018634498.1, WP_018637264.1, WP_035740082.1, WP_018635616.1, WP_051102444.1, WP_018635618.1, WP_018639692.1, WP_018635615.1, WP_018639856.1, WP_018639922.1, WP_018635623.1, WP_018635622.1, WP_018635592.1, WP_026310726.1, WP_018634868.1, WP_018637110.1, WP_018634867.1, WP_018640221.1, WP_018635620.1, WP_018634948.1, WP_018635204.1, WP_018637642.1, WP_018638725.1, WP_018638864.1, WP_018638557.1, WP_018639913.1, WP_051102351.1, WP_018634547.1, WP_018639815.1, WP_018640291.1, WP_018637022.1, WP_084692151.1, WP_018637902.1